(R)-pantothenate biosynthesis in Micromonospora cremea

Class: Cofactor biosynthesis. Proteins placed by automatic annotation (unreviewed entries).

Sub-pathway: (R)-pantoate from 3-methyl-2-oxobutanoate
Step 1 of 2: 3-methyl-2-oxobutanoate hydroxymethyltransferase (EC 2.1.2.11). Genes: panB (SAMN04489832_3146, A0A1N5YQI1)
  (6R)-5,10-methylene-5,6,7,8-tetrahydrofolate + 3-methyl-2-oxobutanoate + H2O = 2-dehydropantoate + (6S)-5,6,7,8-tetrahydrofolate [RHEA:11824]

Sub-pathway: beta-alanine from L-aspartate
Step 1 of 1: aspartate 1-decarboxylase (EC 4.1.1.11). Genes: panD (SAMN04489832_4390, A0A1N5ZTI3)
  L-aspartate + H(+) = beta-alanine + CO2 [RHEA:19497]

Sub-pathway: (R)-pantothenate from (R)-pantoate and beta-alanine
Step 1 of 1: pantoate--beta-alanine ligase (AMP-forming) (EC 6.3.2.1). Genes: panC (SAMN04489832_4391, A0A1N5ZT48)
  (R)-pantoate + beta-alanine + ATP = (R)-pantothenate + AMP + diphosphate + H(+) [RHEA:10912]
